UDP-N-acetyl-alpha-D-glucosamine biosynthesis in Akanthomyces lecanii RCEF 1005

Class: Nucleotide-sugar biosynthesis. Proteins placed by automatic annotation (unreviewed entries).

Sub-pathway: N-acetyl-alpha-D-glucosamine 1-phosphate from alpha-D-glucosamine 6-phosphate (route I)
Step 1 of 2: glucosamine-phosphate N-acetyltransferase (EC 2.3.1.4). Genes: LEL_06927 (A0A162N3G4), LEL_09614 (A0A168C739), LEL_01489 (A0A168KNV2)
  D-glucosamine 6-phosphate + acetyl-CoA = N-acetyl-D-glucosamine 6-phosphate + CoA + H(+) [RHEA:10292]
Step 2 of 2: phosphoacetylglucosamine mutase (EC 5.4.2.3). Genes: LEL_00174 (A0A168JM95)
  N-acetyl-alpha-D-glucosamine 1-phosphate = N-acetyl-D-glucosamine 6-phosphate [RHEA:23804]

Sub-pathway: alpha-D-glucosamine 6-phosphate from D-fructose 6-phosphate
Step 1 of 1: glutamine--fructose-6-phosphate transaminase (isomerizing) (EC 2.6.1.16). Genes: LEL_02948 (A0A162K8W4)
  D-fructose 6-phosphate + L-glutamine = D-glucosamine 6-phosphate + L-glutamate [RHEA:13237]
